MapMan bin: Coenzyme metabolism > prenylquinone biosynthesis > solanesyl diphosphate synthase activities > solanesyl diphosphate synthase (SPS1/2)
Species: Pisum sativum
Database: MapMan bin assignment (PLAZA 5.0)
Identifier: 7.8.2.1
Parent bin: Coenzyme metabolism > prenylquinone biosynthesis > solanesyl diphosphate synthase activities

Genes assigned to this bin (1):
- Psat1g006600
